Diutina rugosa CBS613

Carbohydrate-active enzymes of this genome, by CAZy family (locus or protein name [GenBank protein]).
Taxonomy ID: 5481
Lineage: cellular organisms; Eukaryota; Opisthokonta; Fungi; Dikarya; Ascomycota; saccharomyceta; Saccharomycotina; Pichiomycetes; Serinales; Debaryomycetaceae; Diutina
Glycoside Hydrolases (GH) in 87 proteins; GlycosylTransferases (GT) in 121 proteins; Carbohydrate Esterases (CE) in 4 proteins; Auxiliary Activitys (AA) in 15 proteins; Carbohydrate-Binding Modules (CBM) in 15 proteins

GH2 (2): DIRU0_D31626 [CAN3375047.1]; DIRU0_B13212 [CAO2618946.1]
GH3 (2): DIRU0_B11276 [CAN3372153.1]; DIRU0_C11342 [CAO2619531.1]
GH5 (8): DIRU0_C21704 (Egh1) [CAN3373314.1]; DIRU0_E06964 [CAN3375450.1]; DIRU0_C20274 (Exg1) [CAN3373253.1]; DIRU0_E18778 (Xog1) [CAN3375968.1]; DIRU0_F06964 [CAO2662923.1]; DIRU0_E20274 (Exg1) [CAO2621741.1]; DIRU0_E21704 (Egh1) [CAO2621863.1]; DIRU0_F18778 (Xog1) [CAO2663441.1]
GH13+GH133 (2): DIRU0_B14664 (Gdb1) [CAN3372301.1]; DIRU0_C14730 (Gdb1) [CAO2619679.1]
GH15 (1): DIRU0_D14994 [CAN3374376.1]
GH16 (7): DIRU0_D04544 (Kre6) [CAN3373930.1]; DIRU0_C24058 (Skn1) [CAN3373420.1]; DIRU0_E22144 (Crh11) [CAN3376114.1]; DIRU0_C24080 (Kre6) [CAN3373421.1]; DIRU0_E24080 (Kre6) [CAO2622077.1]; DIRU0_F22144 (Crh11) [CAO2663587.1]; DIRU0_E24058 (Skn1) [CAO2622075.1]
GH17 (8): DIRU0_E46762 (Scw4) [CAN3377174.1]; DIRU0_E29382 (Scw11) [CAN3376422.1]; DIRU0_C17392 (Bgl2) [CAN3373135.1]; DIRU0_C17348 (Scw11) [CAN3373133.1]; DIRU0_F29382 (Scw11) [CAO2663895.1]; DIRU0_E17392 (Bgl2) [CAO2621505.1]; DIRU0_E17348 (Scw11) [CAO2621501.1]; DIRU0_F46762 (Scw4) [CAO2664647.1]
GH18 (7): DIRU0_D08108 (Cts1) [CAN3374079.1]; DIRU0_E24454 (Cts1) [CAN3376210.1]; DIRU0_E03400 (Cht1) [CAN3375300.1]; DIRU0_E29998 (Cht4) [CAN3376448.1]; DIRU0_F29998 (Cht4) [CAO2663921.1]; DIRU0_F03400 (Cht1) [CAO2662773.1]; DIRU0_F24454 (Cts1) [CAO2663683.1]
GH20 (2): DIRU0_E40778 (Hex1) [CAN3376919.1]; DIRU0_F40778 (Hex1) [CAO2664392.1]
GH31 (2): DIRU0_C01134 (Rot2) [CAN3372428.1]; DIRU0_E01134 (Rot2) [CAO2620569.1]
GH37 (1): DIRU0_D02058 (Ntc1) [CAN3373827.1]
GH38 (2): DIRU0_C03752 (Ams1) [CAN3372541.1]; DIRU0_E03752 (Ams1) [CAO2620682.1]
GH47 (3): DIRU0_E10924 (Mnl1) [CAN3375623.1]; DIRU0_D13212 (Mns1) [CAN3374298.1]; DIRU0_F10924 (Mnl1) [CAO2663096.1]
GH63 (1): DIRU0_A02058 (Cwh41) [CAN3371478.1]
GH65 (1): DIRU0_D17436 (Atc1) [CAN3374478.1]
GH72 (1): DIRU0_D14642 (Pga4) [CAN3374360.1]
GH72+CBM43 (3): DIRU0_D03796 (Phr1) [CAN3373899.1]; DIRU0_E29074 (Phr1) [CAN3376411.1]; DIRU0_F29074 (Phr1) [CAO2663884.1]
GH76 (9): DIRU0_D10022 (Dfg5) [CAN3374163.1]; DIRU0_E40360 (Dcw1) [CAN3376900.1]; DIRU0_B02080 [CAN3371774.1]; DIRU0_C29096 (Dfg5) [CAN3373631.1]; DIRU0_B10088 [CAN3372102.1]; DIRU0_C02146 [CAO2619152.1]; DIRU0_F40360 (Dcw1) [CAO2664373.1]; DIRU0_C10154 [CAO2619480.1]; DIRU0_E29096 (Dfg5) [CAO2622497.1]
GH81 (4): DIRU0_D21880 (Acf2) [CAN3374636.1]; DIRU0_E04764 (Eng1) [CAN3375356.1]; DIRU0_B03466 (Acf2) [CAO2618535.1]; DIRU0_F04764 (Eng1) [CAO2662829.1]
GH125 (2): DIRU0_C18294 [CAN3373171.1]; DIRU0_E18294 [CAO2621577.1]
GH130 (2): DIRU0_E48038 [CAN3377229.1]; DIRU0_F48038 [CAO2664702.1]
GH132 (4): DIRU0_C16490 (Sim1) [CAN3373096.1]; DIRU0_D23288 (Sun4) [CAN3374696.1]; DIRU0_B04874 (Sun4) [CAO2618595.1]; DIRU0_E16490 (Sim1) [CAO2621427.1]
GHnc (8): DIRU0_C16446 (Ecm331) [CAN3373094.1]; DIRU0_C10308 [CAN3372830.1]; DIRU0_E07272 (Ecm33) [CAN3375463.1]; DIRU0_E50920 (Ecm33) [CAN3377356.1]; DIRU0_F07272 (Ecm33) [CAO2662936.1]; DIRU0_E10308 [CAO2620971.1]; DIRU0_E16446 (Ecm331) [CAO2621423.1]; DIRU0_F50920 (Ecm33) [CAO2664829.1]
GT1 (6): DIRU0_D30416 (Alg13) [CAN3374999.1]; DIRU0_E32638 (Atg26) [CAN3376562.1]; DIRU0_E03554 (Alg14) (fragment) [CAN3375307.1]; DIRU0_B12002 (Alg13) [CAO2618898.1]; DIRU0_F03554 (Alg14) (fragment) [CAO2662780.1]; DIRU0_F32638 (Atg26) [CAO2664035.1]
GT2 (13): DIRU0_B11342 (Chs1) [CAN3372156.1]; DIRU0_B07866 (Chs2) [CAN3372012.1]; DIRU0_B00804 (Chs2) [CAN3371722.1]; DIRU0_D15346 (Dpm1) [CAN3374390.1]; DIRU0_B02476 (Chs3) [CAN3371791.1]; DIRU0_E28216 (Alg5) [CAN3376373.1]; DIRU0_B00364 (Chs2) [CAN3371703.1]; DIRU0_C11408 (Chs1) [CAO2619534.1]; DIRU0_C00430 (Chs2) [CAO2619081.1]; DIRU0_F28216 (Alg5) [CAO2663846.1]; DIRU0_C02542 (Chs3) [CAO2619169.1]; DIRU0_C07932 (Chs2) [CAO2619390.1]; DIRU0_C00870 (Chs2) [CAO2619100.1]
GT3 (1): DIRU0_D03290 (Gsy1) [CAN3373879.1]
GT4 (5): DIRU0_B14488 (Alg2) [CAN3372293.1]; DIRU0_D09340 (Spt14) [CAN3374134.1]; DIRU0_E17216 (Alg11) (fragment) [CAN3375902.1]; DIRU0_C14554 (Alg2) [CAO2619671.1]; DIRU0_F17216 (Alg11) (fragment) [CAO2663375.1]
GT8 (3): DIRU0_D12882 (fragment) [CAN3374283.1]; DIRU0_C29844 (Gnt1) [CAN3373664.1]; DIRU0_E29844 (Gnt1) [CAO2622563.1]
GT15 (11): DIRU0_D00320 (Ktr7) [CAN3373753.1]; DIRU0_E23816 (Ktr1) [CAN3376181.1]; DIRU0_E23838 (Kre2) [CAN3376182.1]; DIRU0_E40998 (Ktr4) [CAN3376929.1]; DIRU0_E15346 (Yur1) [CAN3375819.1]; DIRU0_B12442 (Ktr3) [CAN3372203.1]; DIRU0_F15346 (Yur1) [CAO2663292.1]; DIRU0_F23816 (Ktr1) [CAO2663654.1]; DIRU0_F23838 (Kre2) [CAO2663655.1]; DIRU0_C12508 (Ktr3) [CAO2619581.1]; DIRU0_F40998 (Ktr4) [CAO2664402.1]
GT20 (6): DIRU0_E48104 (Tps1) [CAN3377232.1]; DIRU0_E03752 (Tps3) [CAN3375314.1]; DIRU0_E43660 (Tps2) [CAN3377041.1]; DIRU0_F43660 (Tps2) [CAO2664514.1]; DIRU0_F48104 (Tps1) [CAO2664705.1]; DIRU0_F03752 (Tps3) [CAO2662787.1]
GT21 (2): DIRU0_E20362 (Hsx11) [CAN3376039.1]; DIRU0_F20362 (Hsx11) [CAO2663512.1]
GT22 (7): DIRU0_E47862 (Smp3) [CAN3377221.1]; DIRU0_A03708 (Alg9) [CAN3371547.1]; DIRU0_D33430 (Gpi10) [CAN3375123.1]; DIRU0_D30592 (Alg12) (fragment) [CAN3375004.1]; DIRU0_B15016 (Gpi10) [CAO2619022.1]; DIRU0_B12178 (Alg12) (fragment) [CAO2618903.1]; DIRU0_F47862 (Smp3) [CAO2664694.1]
GT24 (2): DIRU0_E04522 (fragment) [CAN3375345.1]; DIRU0_F04522 (fragment) [CAO2662818.1]
GT32 (4): DIRU0_B04764 (Och1) [CAN3371882.1]; DIRU0_E32066 (Hoc1) [CAN3376537.1]; DIRU0_C04830 (Och1) [CAO2619260.1]; DIRU0_F32066 (Hoc1) [CAO2664010.1]
GT33 (1): DIRU0_A02168 (Alg1) [CAN3371483.1]
GT34 (4): DIRU0_C02256 (Mnn10) [CAN3372474.1]; DIRU0_C16270 (Mnn11) [CAN3373087.1]; DIRU0_E16270 (Mnn11) [CAO2621409.1]; DIRU0_E02256 (Mnn10) [CAO2620615.1]
GT35 (2): DIRU0_B06458 (Gph1) [CAN3371951.1]; DIRU0_C06524 (Gph1) [CAO2619329.1]
GT39 (9): DIRU0_B15522 (Pmt1) [CAN3372340.1]; DIRU0_B05028 (Pmt4) [CAN3371894.1]; DIRU0_E41064 (Pmt5) [CAN3376931.1]; DIRU0_A01684 (Pmt6) [CAN3371461.1]; DIRU0_B10594 (Pmt2) [CAN3372124.1]; DIRU0_C10660 (Pmt2) [CAO2619502.1]; DIRU0_F41064 (Pmt5) [CAO2664404.1]; DIRU0_C15588 (Pmt1) [CAO2619718.1]; DIRU0_C05094 (Pmt4) [CAO2619272.1]
GT48 (2): DIRU0_E48258 (Gsc2) [CAN3377239.1]; DIRU0_F48258 (Gsc2) [CAO2664712.1]
GT50 (2): DIRU0_C12662 (Gpi14) [CAN3372931.1]; DIRU0_E12662 (Gpi14) [CAO2621097.1]
GT57 (3): DIRU0_E29514 (Alg6) [CAN3376428.1]; DIRU0_A04962 (Alg8) [CAN3371599.1]; DIRU0_F29514 (Alg6) [CAO2663901.1]
GT58 (2): DIRU0_B13894 (Alg3) [CAN3372266.1]; DIRU0_C13960 (Alg3) [CAO2619644.1]
GT59 (2): DIRU0_D23398 (Die2) (fragment) [CAN3374701.1]; DIRU0_B04984 (Die2) [CAO2618600.1]
GT62 (8): DIRU0_E47972 (Anp1) [CAN3377226.1]; DIRU0_E05688 [CAN3375396.1]; DIRU0_E24102 (Van1) [CAN3376194.1]; DIRU0_A05556 (Mnn9) [CAN3371626.1]; DIRU0_D14950 [CAN3374374.1]; DIRU0_F05688 [CAO2662869.1]; DIRU0_F24102 (Van1) [CAO2663667.1]; DIRU0_F47972 (Anp1) [CAO2664699.1]
GT66 (2): DIRU0_E36664 (Stt3) [CAN3376736.1]; DIRU0_F36664 (Stt3) [CAO2664209.1]
GT71 (18): DIRU0_C19416 (Mnn1) [CAN3373219.1]; DIRU0_E06018 (Mnn15) [CAN3375411.1]; DIRU0_B06040 (Mnt4) [CAN3371934.1]; DIRU0_B12464 (Mnn2) [CAN3372204.1]; DIRU0_B14818 (Mnn1) [CAN3372308.1]; DIRU0_C03444 (Mnn14) [CAN3372527.1]; DIRU0_B03972 (Mnn2) [CAN3371850.1]; DIRU0_D31670 (Mnt2) [CAN3375049.1]; DIRU0_E38160 (Mnn2) [CAN3376803.1]; DIRU0_C12530 (Mnn2) [CAO2619582.1]; DIRU0_F06018 (Mnn15) [CAO2662884.1]; DIRU0_C14884 (Mnn1) [CAO2619686.1]; DIRU0_F38160 (Mnn2) [CAO2664276.1]; DIRU0_B13256 (Mnt2) [CAO2618948.1]; DIRU0_E03444 (Mnn14) [CAO2620668.1]; DIRU0_C06106 (Mnt4) [CAO2619312.1]; DIRU0_C04038 (Mnn2) [CAO2619228.1]; DIRU0_E19416 (Mnn1) [CAO2621673.1]
GT76 (2): DIRU0_E18932 (Gpi18) [CAN3375975.1]; DIRU0_F18932 (Gpi18) [CAO2663448.1]
GT91 (4): DIRU0_A03334 [CAN3371531.1]; DIRU0_A06436 [CAN3371660.1]; DIRU0_E38336 (Bmt5) [CAN3376811.1]; DIRU0_F38336 (Bmt5) [CAO2664284.1]
CE4 (2): DIRU0_E05644 (Cda1) [CAN3375394.1]; DIRU0_F05644 (Cda1) [CAO2662867.1]
CE9 (2): DIRU0_E19130 [CAN3375984.1]; DIRU0_F19130 [CAO2663457.1]
AA1 (6): DIRU0_C27688 (Fet5) [CAN3373572.1]; DIRU0_E46014 (Fet3) [CAN3377141.1]; DIRU0_C07008 (Fet5) [CAN3372684.1]; DIRU0_A05622 (Fet5) [CAN3371629.1]; DIRU0_E27688 (Fet5) [CAO2622379.1]; DIRU0_E07008 (Fet5) [CAO2620825.1]
AA2 (1): DIRU0_E50568 (Ccp1) [CAN3377340.1]
AA6 (8): DIRU0_D22144 (Pst3) [CAN3374648.1]; DIRU0_B16490 (Pst3) [CAN3372382.1]; DIRU0_E36466 (Pst3) [CAN3376727.1]; DIRU0_E36444 (Ycp4) [CAN3376726.1]; DIRU0_C16556 (Pst3) [CAO2619760.1]; DIRU0_F36444 (Ycp4) [CAO2664199.1]; DIRU0_F36466 (Pst3) [CAO2664200.1]; DIRU0_B03730 (Pst3) [CAO2618547.1]
CBM18+GH16 (1): DIRU0_D17458 (Utr2) [CAN3374479.1]
CBM21 (3): DIRU0_D17546 [CAN3374483.1]; DIRU0_D31648 [CAN3375048.1]; DIRU0_B13234 [CAO2618947.1]
CBM48 (6): DIRU0_E01222 [CAN3375209.1]; DIRU0_C02014 [CAN3372463.1]; DIRU0_E27908 (Gal83) [CAN3376359.1]; DIRU0_E02014 [CAO2620604.1]; DIRU0_F01222 [CAO2662682.1]; DIRU0_F27908 (Gal83) [CAO2663832.1]
CBM48+GH13 (2): DIRU0_E53098 (Glc3) [CAN3377450.1]; DIRU0_F53098 (Glc3) [CAO2664923.1]